betulinate biosynthesis

Organism: Citrullus lanatus subsp. vulgaris cv. Charleston Gray
Source: WatermelonCyc enzyme list, placed on PMN pathways by enzyme name (computationally predicted pathway/genome database)

Identifier: PWY-7067
Pathway class: Triterpenoid Biosynthesis
Linked pathways: lupeol -> lupeol biosynthesis
Evidence in the reference record: computational

Summary (from the reference record of this pathway):
Betulinate is a hydroxyl pentacyclic triterpenoic acid that occurs naturally in many plants. As many other triterpenoids betulinate (betulinic acid) has been reported to exhibit a variety of pharmacological effects such as cytotoxic activity [PMID 18835348], activation of insulin secretion in pancreatic β-cells [PMID 14733500], anti-human immunodeficiency virus (HIV) activities [PMID 19520182] and antitumor activity [PMID 20075711] by inducing apoptosis in tumor cells [PMID 15802021]. The cyclization of 2,3-oxidosqualene to form lupeol in this pathway is catalyzed by a oxidosqualene cyclase (lupeol synthase) (see lupeol biosynthesis). A microsomal cytochrome P450-dependent oxidase (CYP716A12) catalyzes a series of oxidation reactions at C-28 of the lupeol backbone which results in the formation of betulinate through the intermediates betulin and probably betulinic aldehyde. The multifunctional lupeol 28-oxidase (CYP716A12) was not only able to carry out the three sequential oxidation steps from lupeol towards betulinate but was also found to catalyze the three-step-oxidation of both α-amyrin to form ursolate (acting as α-amyrin 28-oxidase, see ursolate biosynthesis) and β-amyrin to biosynthesize oleanolate (acting as β-amyrin 28-oxidase, see oleanolate biosynthesis) [PMID 22039103]. Besides the multifunctional Medicago lupeol 28-oxidase another cytochrome P450-dependent oxidase (CYP716A15) has been identified in Vitis vinifera through coexpression analysis and shown to catalyze the same series of oxidations on C-28 of the lupeol core structure to form betulinate [PMID 22039103]. Such multifunctional cytochrome P450's functionalizing substrate backbones with a series of oxidative steps have also been reported in the formation of another triterpenoid, i.e. glycyrrhetinate (see glycyrrhetinate biosynthesis) where β-amyrin 11-oxidase (CYP88D6) and 11-oxo-β-amyrin 30-oxidase (CYP72A154) have been shown to carry out a sequential two (on C-11) and three-step substrate oxidation (on C-30), respectively [PMID 18779566] [PMID 22128119].

Steps:
1. lupeol + NADPH + dioxygen + H+ => betulin + NADP+ + H2O (EC 1.14.13; RXN-13497)
   enzyme: beta-amyrin 28-monooxygenase, encoded by CLCG06G014100, CLCG03G011800
2. betulin + NADPH + H+ + dioxygen => betulinic aldehyde + NADP+ + 2 H2O (EC 1.14.19; RXN-13498)
   enzyme: beta-amyrin 28-monooxygenase, encoded by CLCG06G014100, CLCG03G011800
3. betulinic aldehyde + NADPH + dioxygen => betulinate + NADP+ + H2O (EC 1.14.13; RXN-13499)
   enzyme: beta-amyrin 28-monooxygenase, encoded by CLCG06G014100, CLCG03G011800

Genes (2): CLCG06G014100, CLCG03G011800
